One subsystem of 1944636.3 (emmamglass/ProbioticsAndWomensHealth), a genome-scale metabolic model of Parabacteroides provencensis: 78 reactions and 91 genes.
The model file names no subsystems; reactions are grouped by the subsystem or pathway that their identifiers have in BiGG, VMH, KEGG or MetaCyc, so a group may be only a fragment of its pathway.
Identifiers like pmob:HG718_01310 are KEGG genes, often of other species, which seem to stand in for this genome's matching genes.

1. Sulfate Adenylyltransferase, EC 2.7.7.4
   APS + PPi → Sulfate + ATP  (cytosol)
   Genes: pmob:HG718_01310 or fpla:A4U99_03100 or aol:S58_11700 or rpb:RPB_1042 or pdi:BDI_0795 or gak:X907_0578 or nde:NIDE0411 or sno:Snov_3279 or pdi:BDI_0796 or bra:BRADO1063

2. Adenylylsulfate Kinase, EC 2.7.1.25
   ATP + APS ⇌ 3-phosphoadenylylsulfate + ADP + H+  (cytosol)
   Genes: pmob:HG718_01310 or bsa:Bacsa_3020 or fpla:A4U99_03100 or aol:S58_11700 or rpb:RPB_1042 or gak:X907_0578 or nde:NIDE0411 or sno:Snov_3279 or bra:BRADO1063

3. Adenylate Cyclase, Nucleus, EC 4.6.1.1
   ATP → cAMP + PPi + H+  (cytosol)
   Genes: lbo:LBWT_16550 or aalg:AREALGSMS7_02191 or rhl:LPU83_pLPU83d0820 or lfs:HFV01_24045 or oxy:HCG48_15465 or lep:Lepto7376_4199 or pdi:BDI_3761 or mtun:MTUNDRAET4_3141 or len:LEP3755_10520 or aba:Acid345_2395 or ter:Tery_3412 or oxy:HCG48_24790 or camu:CA2015_3809 or bof:FQV39_14950 or lvn:BWR22_08240 or sulr:B649_05835 or oac:Oscil6304_3947 or aqd:D1816_19155 or rga:RGR602_CH00817 or aswu:HUW51_17575 or mic:Mic7113_4163

4. Adenosine 3',5'-Phosphate 5'-Nucleotidohydrolase, Nucleus, EC 3.1.4.17, 3.1.4.53
   H2O + cAMP → AMP + H+  (cytosol)
   Genes: nga:Ngar_c25140 or lalw:BTM29_04055 or ene:ENT_10010 or ccoh:SAMEA4530647_0482 or fsy:FsymDg_3445 or dor:Desor_1602

5. Guanylate Cyclase, Nucleus, EC 4.6.1.1, 4.6.1.2
   GTP → cGMP + PPi + H+  (cytosol)
   Genes: lbo:LBWT_16550 or aalg:AREALGSMS7_02191 or rhl:LPU83_pLPU83d0820 or lfs:HFV01_24045 or oxy:HCG48_15465 or lep:Lepto7376_4199 or pdi:BDI_3761 or mtun:MTUNDRAET4_3141 or len:LEP3755_10520 or aba:Acid345_2395 or ter:Tery_3412 or oxy:HCG48_24790 or camu:CA2015_3809 or bof:FQV39_14950 or lvn:BWR22_08240 or sulr:B649_05835 or oac:Oscil6304_3947 or aqd:D1816_19155 or rga:RGR602_CH00817 or aswu:HUW51_17575 or mic:Mic7113_4163

6. Amp Phosphoribohydrolase, EC 3.2.2.4
   H2O + AMP ⇌ alpha-D-Ribose 5-phosphate + Adenine  (cytosol)
   Genes: pdi:BDI_1116 or mgra:A4G16_06225

7. N-Ribosyladenine Ribohydrolase, EC 3.2.2.1, 3.2.2.7
   Adenosine + H2O ⇌ Adenine + beta-D-Ribofuranose  (cytosol)
   Genes: pdi:BDI_1655

8. Purine Nucleoside Phosphorylase, EC 2.4.2.1
   Phosphate + Adenosine ⇌ Adenine + Ribose 1-phosphate  (cytosol)
   Genes: parc:CI960_09140

9. Deoxyadenosine:orthophosphate ribosyltransferase, EC 2.4.2.1
   Adenine + deoxyribose-1-phosphate → Phosphate + Deoxyadenosine  (cytosol)
   Genes: parc:CI960_09140

10. ADENPRIBOSYLTRAN-RXN, EC 2.4.2.7, 2.4.2.8
   PRPP + Adenine → PPi + AMP + H+  (cytosol)
   Genes: parc:CI960_14595 or paeu:BN889_05176

11. Inosine:Phosphate Alpha-D-Ribosyltransferase, EC 2.4.2.1, 2.4.2.15
   HYXN + Ribose 1-phosphate → Phosphate + Inosine  (cytosol)
   Genes: parc:CI960_09140

12. Inosinase, EC 3.2.2.1, 3.2.2.2
   Inosine + H2O ⇌ HYXN + beta-D-Ribofuranose  (cytosol)
   Genes: pdi:BDI_1655

13. Deoxyinosine:orthophosphate ribosyltransferase, EC 2.4.2.1, 2.4.2.4
   HYXN + deoxyribose-1-phosphate → Deoxyinosine + Phosphate  (cytosol)
   Genes: parc:CI960_09140

14. Hypoxanthine Phosphoribosyltransferase, EC 2.4.2.8
   PRPP + HYXN → PPi + H+ + IMP  (cytosol)
   Genes: parc:CI960_14595 or paeu:BN889_05176

15. IMP dehydrogenase, EC 1.1.1.205
   IMP + H2O + NAD ⇌ XMP + NADH + H+  (cytosol)
   Genes: pdi:BDI_0090 or hbo:Hbor_19570 or tha:TAM4_493 or mpl:Mpal_2060 or mka:MK1600 or pdi:BDI_2393

16. Gmp Synthetase, EC 6.3.4.1, 6.3.5.2
   ATP + NH3 + XMP → PPi + AMP + 3 H+ + GMP  (cytosol)
   Genes: pdi:BDI_1829 or pdi:BDI_1828

17. 5'-AMP nucleotidase, EC 3.1.3.5
   H2O + GMP ⇌ Phosphate + Guanosine  (cytosol)
   Genes: bcac:CGC64_00445 or pdi:BDI_2635 or gpa:GPA_27650

18. Guanosine ribohydrolase, EC 3.2.2.1
   Guanosine + H2O ⇌ Guanine + beta-D-Ribofuranose  (cytosol)
   Genes: pdi:BDI_1655

19. Diphosphate 5-Phospho-Alpha-D-Ribosyltransferase, EC 2.4.2.22, 2.4.2.7, 2.4.2.8
   PRPP + Guanine → GMP + PPi + H+  (cytosol)
   Genes: pdi:BDI_1502 or parc:CI960_14595 or paeu:BN889_05176

20. Guanylate Kinase, EC 2.7.4.8
   ATP + H+ + GMP ⇌ ADP + GDP  (cytosol)
   Genes: pdi:BDI_0156

21. Deoxyguanosine:orthophosphate ribosyltransferase, EC 2.4.2.1, 2.4.2.4
   Guanine + deoxyribose-1-phosphate → Phosphate + Deoxyguanosine  (cytosol)
   Genes: parc:CI960_09140

22. dGTP triphosphohydrolase, EC 3.1.5.1
   dGTP + H2O ⇌ Deoxyguanosine + Triphosphate + H+  (cytosol)
   Genes: pdi:BDI_3378

23. Purine Nucleoside Phosphorylase, EC 2.4.2.1, 2.4.2.15
   Guanine + Ribose 1-phosphate → Phosphate + Guanosine  (cytosol)
   Genes: parc:CI960_09140

24. Guanine Deaminase, EC 3.5.4.3
   H2O + H+ + Guanine → NH3 + XAN  (cytosol)
   Genes: pdi:BDI_1128

25. RXN0-363, EC 3.2.2.1, 3.2.2.8
   Xanthosine + H2O ⇌ D-Ribose + XAN  (cytosol)
   Genes: pdi:BDI_1655

26. Xmp:Pyrophosphate Phosphoribosyltransferase, EC 2.4.2.22, 2.4.2.8
   PRPP + XAN → PPi + H+ + XMP  (cytosol)
   Genes: pdi:BDI_1502 or parc:CI960_14595 or paeu:BN889_05176

27. GMP synthase, EC 6.3.5.2
   H2O + ATP + L-Glutamine + XMP → PPi + AMP + L-Glutamate + 3 H+ + GMP  (cytosol)
   Genes: pdi:BDI_1829 or pdi:BDI_1828

28. Xanthosine 5'-Phosphate Phosphohydrolase, EC 3.1.3.5
   H2O + XMP → Phosphate + Xanthosine  (cytosol)
   Genes: bcac:CGC64_00445 or pdi:BDI_2635 or gpa:GPA_27650

29. Xanthosine:Orthophosphate Ribosyltransferase, EC 2.4.2.-, 2.4.2.1
   XAN + Ribose 1-phosphate → Phosphate + Xanthosine  (cytosol)
   Genes: parc:CI960_09140

30. 5'-AMP nucleotidase, EC 3.1.3.5, 3.1.3.99
   H2O + IMP ⇌ Phosphate + Inosine  (cytosol)
   Genes: bcac:CGC64_00445 or pdi:BDI_2635 or gpa:GPA_27650

31. ADENYLOSUCCINATE-SYNTHASE-RXN, EC 6.3.4.4
   GTP + L-Aspartate + IMP → Phosphate + GDP + 2 H+ + Adenylosuccinate  (cytosol)
   Genes: parc:CI960_02370

32. 6-N-(1,2-dicarboxyethyl)AMP AMP-lyase, EC 4.3.2.2
   Adenylosuccinate ⇌ AMP + Fumarate  (cytosol)
   Genes: parc:CI960_01765

33. 6-N-(1,2-Dicarboxyethyl)Amp Amp-Lyase, EC 4.3.2.2
   SAICAR ⇌ Fumarate + AICAR  (cytosol)
   Genes: parc:CI960_01765

34. 10-Formyltetrahydrofolate:5'-phosphoribosyl-5-amino-4-, EC 2.1.2.3
   10-Formyltetrahydrofolate + AICAR ⇌ FAICAR + Tetrahydrofolate  (cytosol)
   Genes: pdi:BDI_1885

35. Phosphoribosylglycinamide Formyltransferase, EC 2.1.2.2
   10-Formyltetrahydrofolate + GAR ⇌ H+ + Tetrahydrofolate + N-Formyl-GAR  (cytosol)
   Genes: parc:CI960_20375

36. Phosphoribosylformylglycinamidine Synthase, EC 6.3.5.3
   N-Formyl-GAR + H2O + ATP + L-Glutamine → 5'-Phosphoribosylformylglycinamidine + ADP + Phosphate + L-Glutamate + H+  (cytosol)
   Genes: pdi:BDI_2525

37. Phosphoribosylformylglycinamidine Cyclo-Ligase, EC 6.3.3.1
   ATP + 5'-Phosphoribosylformylglycinamidine ⇌ AIR + ADP + Phosphate + H+  (cytosol)
   Genes: parc:CI960_16940

38. IMP 1,2-hydrolase (decyclizing), EC 2.1.2.3, 3.5.4.10
   FAICAR → H2O + IMP  (cytosol)
   Genes: pdi:BDI_1885

39. 2',3'-Cyclic GMP 3'-nucleotidohydrolase, EC 3.1.4.16
   2',3'-Cyclic GMP + H2O ⇌ Gp + H+  (cytosol)
   Genes: pdi:BDI_1795

40. 3'-nucleotidase (GMP), EC 3.1.3.6
   H2O + Gp → Phosphate + Guanosine  (cytosol)
   Genes: pdi:BDI_1795

41. 2',3'-Cyclic AMP 3'-nucleotidohydrolase, EC 3.1.4.16
   2',3'-Cyclic AMP + H2O ⇌ 3'-AMP + H+  (cytosol)
   Genes: pdi:BDI_1795

42. 3'-Adenosine monophosphate phosphohydrolase, EC 3.1.3.6
   H2O + 3'-AMP → Phosphate + Adenosine  (cytosol)
   Genes: pdi:BDI_1795

43. Gtp Diphosphokinase, EC 2.7.6.5
   ATP + GTP ⇌ Guanosine 5'-triphosphate,3'-diphosphate + AMP + 2 H+  (cytosol)
   Genes: pdi:BDI_2052 or parc:CI960_18945

44. Guanosine-5'-Triphosphate,3'-Diphosphate Pyrophosphatase, EC 3.6.1.11, 3.6.1.40
   H2O + Guanosine 5'-triphosphate,3'-diphosphate → Phosphate + H+ + Guanosine 3',5'-bis(diphosphate)  (cytosol)
   Genes: top:TOPB45_0837 or tav:G4V39_10830 or tid:Thein_0147 or thet:F1847_00030

45. Guanosine-3',5'-bis(diphosphate) 3'-pyrophosphohydrolase, EC 3.1.7.2
   Guanosine 3',5'-bis(diphosphate) + H2O → GDP + PPi  (cytosol)
   Genes: pdi:BDI_2052 or parc:CI960_18945

46. ATP:IDP phosphotransferase, EC 2.7.4.6
   IDP + ATP ⇌ ITP + ADP  (cytosol)
   Genes: parc:CI960_12150

47. Inosine 5'-triphosphate pyrophosphohydrolase, EC 3.6.1.-, 3.6.1.19, 3.6.1.8
   H2O + ITP → PPi + 2 H+ + IMP  (cytosol)
   Genes: pdi:BDI_3792 or pdi:BDI_3010

48. ATP:ADP phosphatransferase
   →
   Genes: parc:CI960_12150 Closed in the default model.

49. Gdp Phosphotransferase, EC 2.7.4.6
   ATP + GDP ⇌ ADP + GTP  (cytosol)
   Genes: parc:CI960_12150

50. Atp:Didp Phosphotransferase, EC 2.7.4.6
   dIDP + ATP ⇌ dITP + ADP  (cytosol)
   Genes: parc:CI960_12150

51. 2'-Deoxyinosine-5'-triphosphate pyrophosphohydrolase, EC 3.6.1.-, 3.6.1.19
   H2O + dITP → dIMP + PPi + 2 H+  (cytosol)
   Genes: pdi:BDI_3792 or pdi:BDI_3010

52. XTP pyrophosphohydrolase, EC 3.6.1.-, 3.6.1.19, 3.6.1.66
   XTP + H2O → PPi + 2 H+ + XMP  (cytosol)
   Genes: pdi:BDI_3792 or pdi:BDI_3010

53. GTP diphosphohydrolase (diphosphate-forming), EC 3.6.1.19, 3.6.1.8
   H2O + GTP → PPi + 2 H+ + GMP  (cytosol)
   Genes: pdi:BDI_3792 or pdi:BDI_3010

54. 5'-Nucleotidase, EC 3.1.3.5
   H2O + AMP → Phosphate + Adenosine  (cytosol)
   Genes: bcac:CGC64_00445 or pdi:BDI_2635 or gpa:GPA_27650

55. 2'-Deoxyadenosine 5'-monophosphate phosphohydrolase, EC 3.1.3.5
   dAMP + H2O → Deoxyadenosine + Phosphate  (cytosol)
   Genes: bcac:CGC64_00445 or pdi:BDI_2635 or gpa:GPA_27650

56. Atp:Damp Phosphotransferase, EC 2.7.4.11, 2.7.4.3
   ATP + H+ + dAMP ⇌ ADP + dADP  (cytosol)
   Genes: pdi:BDI_1898

57. Dadp Phosphotransferase, EC 2.7.4.6
   dADP + ATP ⇌ dATP + ADP  (cytosol)
   Genes: parc:CI960_12150

58. 2'-Deoxyadenosine 5'-Triphosphate:Oxydized-Thioredoxin 2'-Oxidoreductase, EC 1.17.4.2
   ATP + trdrd ⇌ H2O + dATP + trdox  (cytosol)
   Genes: cfm:BJL90_04050

59. dATP:pyruvate 2-O-phosphotransferase, EC 2.7.1.40
   Phosphoenolpyruvate + H+ + dADP ⇌ Pyruvate + dATP  (cytosol)
   Genes: pdi:BDI_3302

60. GTP:pyruvate 2-O-phosphotransferase, EC 2.7.1.40
   GDP + Phosphoenolpyruvate + H+ ⇌ Pyruvate + GTP  (cytosol)
   Genes: pdi:BDI_3302

61. dATP:pyruvate O2-phosphotransferase, EC 2.7.1.40
   Phosphoenolpyruvate + H+ + dGDP ⇌ Pyruvate + dGTP  (cytosol)
   Genes: pdi:BDI_3302

62. Dgdp Phosphotransferase, EC 2.7.4.6
   dGDP + ATP ⇌ ADP + dGTP  (cytosol)
   Genes: parc:CI960_12150

63. 2'-Deoxyguanosine 5'-triphosphate diphosphohydrolase, EC 3.6.1.-, 3.6.1.19
   H2O + dGTP → dGMP + PPi + 2 H+  (cytosol)
   Genes: pdi:BDI_3792 or pdi:BDI_3010

64. 2'-Deoxyguanosine 5'-monophosphate phosphohydrolase, EC 3.1.3.5
   H2O + dGMP → Phosphate + Deoxyguanosine  (cytosol)
   Genes: bcac:CGC64_00445 or pdi:BDI_2635 or gpa:GPA_27650

65. Dgmp Phosphotransferase, EC 2.7.4.12, 2.7.4.8
   ATP + H+ + dGMP ⇌ ADP + dGDP  (cytosol)
   Genes: pdi:BDI_0156

66. 2'-Deoxyguanosine 5'-diphosphate:oxidized-thioredoxin, EC 1.17.4.1
   GDP + trdrd ⇌ H2O + dGDP + trdox  (cytosol)
   Genes: pdi:BDI_0002

67. 2'-Deoxyguanosine 5'-Triphosphate:Oxydized-Thioredoxin 2'-Oxidoreductase, EC 1.17.4.2
   GTP + trdrd ⇌ H2O + dGTP + trdox  (cytosol)
   Genes: cfm:BJL90_04050

68. 2'-Deoxyadenosine 5'-diphosphate:oxidized-thioredoxin, EC 1.17.4.1
   ADP + trdrd ⇌ H2O + dADP + trdox  (cytosol)
   Genes: pdi:BDI_0002

69. Adenylokinase, EC 2.7.4.3
   ATP + AMP + H+ ⇌ 2 ADP  (cytosol)
   Genes: pdi:BDI_1898

70. 3.6.4.9-RXN, EC 3.6.1.15, 3.6.1.3, 3.6.1.5
   H2O + ATP → ADP + Phosphate + H+  (cytosol)
   Genes: rua:D1823_00355 or cbae:COR50_00485 or parc:CI960_08260 or chh:A0O34_20195

71. Adp-Ribose Pyrophosphatase, EC 3.6.1.-, 3.6.1.13, 3.6.1.21
   ADPribose + H2O → AMP + 2 H+ + ribose-5-phosphate  (cytosol)
   Genes: grc:GI584_05825

72. Phosphoribosylaminoimidazole-Succinocarboxamide Synthetase, EC 6.3.2.6
   5'-Phosphoribosyl-4-carboxy-5-aminoimidazole + ATP + L-Aspartate → ADP + Phosphate + 2 H+ + SAICAR  (cytosol)
   Genes: parc:CI960_15040

73. APS:ATP adenylyltransferase, EC 2.7.7.53
   ATP + APS → AppppA + Sulfate + H+  (cytosol)
   Genes: mmal:CKJ54_13250

74. ADP:ATP adenylyltransferase, EC 2.7.7.53
   ATP + ADP → Phosphate + H+ + AppppA  (cytosol)
   Genes: mmal:CKJ54_13250

75. Glutamine Ribosylpyrophosphate 5-Phosphate Amidotransferase, EC 2.4.2.14
   H2O + L-Glutamine + PRPP → PPi + L-Glutamate + H+ + 5-Phosphoribosylamine  (cytosol)
   Genes: parc:CI960_06830 or bfs:BF9343_1224

76. Phosphoribosylglycinamide Synthetase, EC 6.3.4.13
   5-Phosphoribosylamine + ATP + Glycine → GAR + ADP + Phosphate + H+  (cytosol)
   Genes: parc:CI960_21670

77. 5-carboxyamino-1-(5-phospho-D-ribosyl)imidazole carboxymutase, EC 5.4.99.18
   5'-Phosphoribosyl-4-carboxy-5-aminoimidazole → 5-phosphoribosyl-5-carboxyaminoimidazole + H+  (cytosol)
   Genes: pdi:BDI_3172

78. Bis(5'-Adenosyl)-Triphosphatase, EC 3.6.1.29
   ApppA + H2O → ADP + AMP + H+  (cytosol)
   Genes: kba:A0U89_01885

Subsystem: Purine metabolism